One subsystem of Lelliottia_amnigena_S31_bc31__testmultiplegenomes_RAST_fbamodel_SEED_model (TheMEMOLab/SalmonMicrobialGenomeAtlas_SMGA), a genome-scale metabolic model of Lelliottia amnigena: 8 reactions and 7 genes.
The model file names no subsystems; reactions are grouped by the subsystem or pathway that their identifiers have in BiGG, VMH, KEGG or MetaCyc, so a group may be only a fragment of its pathway.

1. 3 oxo glutaryl acp methyl ester synthase
   Malonyl-acyl-carrierprotein- + Malonyl-acp-methyl-ester ⇌ CO2 + ACP + 3-Ketoglutaryl-ACP-methyl-ester  (cytosol_0)
   Genes: Lelliottia_amnigena_S31_bc31__testmultiplegenomes.RAST.CDS.6929 or Lelliottia_amnigena_S31_bc31__testmultiplegenomes.RAST.CDS.6930

2. 3-oxo-glutaryl-[acp] methyl ester reductase, EC 1.1.1.100
   NADPH + H+ + 3-Ketoglutaryl-ACP-methyl-ester ⇌ NADP + 3-Hydroxyglutaryl-ACP-methyl-ester  (cytosol_0)
   Genes: Lelliottia_amnigena_S31_bc31__testmultiplegenomes.RAST.CDS.4346

3. RXN-11477, EC 4.2.1.59
   3-Hydroxyglutaryl-ACP-methyl-ester → H2O + Enoylglutaryl-ACP-methyl-esters  (cytosol_0)
   Genes: Lelliottia_amnigena_S31_bc31__testmultiplegenomes.RAST.CDS.831

4. RXN-11478, EC 1.3.1.10
   NADPH + H+ + Enoylglutaryl-ACP-methyl-esters ⇌ NADP + Glutaryl-ACP-methyl-esters  (cytosol_0)
   Genes: Lelliottia_amnigena_S31_bc31__testmultiplegenomes.RAST.CDS.4569 or Lelliottia_amnigena_S31_bc31__testmultiplegenomes.RAST.CDS.4570

5. RXN-11479, EC 2.3.1.41
   Malonyl-acyl-carrierprotein- + Glutaryl-ACP-methyl-esters → CO2 + ACP + 3-Ketopimeloyl-ACP-methyl-esters  (cytosol_0)
   Genes: Lelliottia_amnigena_S31_bc31__testmultiplegenomes.RAST.CDS.6929 or Lelliottia_amnigena_S31_bc31__testmultiplegenomes.RAST.CDS.6930

6. 3-oxo-pimeloyl-[acp] methyl ester reductase, EC 1.1.1.100
   NADPH + H+ + 3-Ketopimeloyl-ACP-methyl-esters ⇌ NADP + 3-hydroxypimeloyl-ACP-methyl-esters  (cytosol_0)
   Genes: Lelliottia_amnigena_S31_bc31__testmultiplegenomes.RAST.CDS.4346

7. RXN-11481, EC 4.2.1.59
   3-hydroxypimeloyl-ACP-methyl-esters → H2O + Enoylpimeloyl-ACP-methyl-esters  (cytosol_0)
   Genes: Lelliottia_amnigena_S31_bc31__testmultiplegenomes.RAST.CDS.831

8. biotin synthase, EC 2.8.1.6
   2 S-Adenosyl-L-methionine + L-Cysteine + Dethiobiotin → L-Alanine + 2 L-Methionine + BIOT + 2 5'-Deoxyadenosine  (cytosol_0)
   Genes: Lelliottia_amnigena_S31_bc31__testmultiplegenomes.RAST.CDS.6103

Genes: Lelliottia_amnigena_S31_bc31__testmultiplegenomes.RAST.CDS.4346, Lelliottia_amnigena_S31_bc31__testmultiplegenomes.RAST.CDS.831, Lelliottia_amnigena_S31_bc31__testmultiplegenomes.RAST.CDS.4569, Lelliottia_amnigena_S31_bc31__testmultiplegenomes.RAST.CDS.4570, Lelliottia_amnigena_S31_bc31__testmultiplegenomes.RAST.CDS.6929, Lelliottia_amnigena_S31_bc31__testmultiplegenomes.RAST.CDS.6930, Lelliottia_amnigena_S31_bc31__testmultiplegenomes.RAST.CDS.6103

Subsystem: biotin biosynthesis I